1-deoxy-D-xylulose 5-phosphate biosynthesis in Proteus myxofaciens ATCC 19692

Class: Metabolic intermediate biosynthesis. Proteins placed by automatic annotation (unreviewed entries).

Sub-pathway: 1-deoxy-D-xylulose 5-phosphate from D-glyceraldehyde 3-phosphate and pyruvate
Step 1 of 1: 1-deoxy-D-xylulose-5-phosphate synthase (EC 2.2.1.7). Genes: dxs (M983_2311, A0A198FLS6)
  D-glyceraldehyde 3-phosphate + pyruvate + H(+) = 1-deoxy-D-xylulose 5-phosphate + CO2 [RHEA:12605]
